Pectin degradation in Fusarium oxysporum f. sp. raphani 54005

Class: Glycan metabolism. Proteins placed by automatic annotation (unreviewed entries).

Sub-pathway: 2-dehydro-3-deoxy-D-gluconate from pectin
Step 1 of 5: pectinesterase (EC 3.1.1.11). Genes: FOQG_15334 (X0BD79), FOQG_12062 (X0BPG5), FOQG_12545 (X0BWA6)
  [(1->4)-alpha-D-galacturonosyl methyl ester](n) + n H2O = [(1->4)-alpha-D-galacturonosyl](n) + n methanol + n H(+) [RHEA:22380]

Not placed at a step:
Other members. Genes: FOQG_18586 (X0B4M5), FOQG_15335 (X0BE75), FOQG_15044 (X0CCR6), FOQG_00053 (X0DZM9)
